EMBL GEMs Aquamicrobium defluvii W13Z1: Nitrogen metabolism
Organism: Aquamicrobium defluvii W13Z1
5 reactions and 8 genes.
The model file names no subsystems; reactions are grouped by the subsystem or pathway that their identifiers have in BiGG, VMH, KEGG or MetaCyc, so a group may be only a fragment of its pathway.

reaction | equation | compartment | EC | gene rule | PMID
Allantoinase | Allantoin + H2O => Allantoate + H+ | cytosol | 3.5.2.5 | WP_035027812.1 or WP_035031052.1 | -
Carbamate kinase | ATP + CO2 + Ammonium <=> ADP + Carbamoyl phosphate + 2 H+ | cytosol | 2.7.2.2 | WP_035026708.1 or WP_051520725.1 | -
GLYCL 2 | CO2 + 5,10-Methylenetetrahydrofolate + NADH + Ammonium => Glycine + NAD+ + 5,6,7,8-Tetrahydrofolate | cytosol | 2.1.2.10 | WP_035031483.1 or WP_035032519.1 | -
Carboxylic acid dissociation | CO2 + H2O <=> Carbonic acid | cytosol | - | WP_035027402.1 | -
Ureidoglycolate hydrolase | 2 H+ + H2O + (-)-Ureidoglycolate => CO2 + Glyoxylate + 2 Ammonium | cytosol | 3.5.3.19 | WP_035030873.1 | -

Genes: WP_035027812.1, WP_035031052.1, WP_035026708.1, WP_051520725.1, WP_035031483.1, WP_035032519.1, WP_035027402.1, WP_035030873.1